Glycosylphosphatidylinositol-anchor biosynthesis in Amycolatopsis thailandensis

Class: Glycolipid biosynthesis. Proteins placed by automatic annotation (unreviewed entries).

Other members. Genes: CFP71_36995 (A0A229RIG4), CFP71_34325 (A0A229RMB7)
